Organism: Saccharothrix carnea. Proteins placed by automatic annotation (unreviewed entries).

Other members. Genes: B0I31_11430 (A0A2P8I188), B0I31_102127 (A0A2P8IF93)

Pathway: xylan degradation (glycan degradation) in Saccharothrix carnea.
